Sec pathway in Candidatus Contubernalis alkalaceticus Z-7904

Genome GCF_022558445.1 (Other_Bacillota); 7 of 9 orthologous groups present.

- SecA, Preprotein translocase subunit SecA (COG0653): HUE98_RS00915 (WP_241422030.1, 837 aa)
- SecE, Preprotein translocase subunit SecE (COG0690): HUE98_RS15260 (WP_241421464.1, 73 aa)
- SecG, Protein translocase subunit SecG (COG1314): HUE98_RS01045 (WP_241422054.1, 77 aa)
- SecY, Preprotein translocase subunit SecY (COG0201): HUE98_RS01980 (WP_241422215.1, 418 aa)
- Srp, Signal recognition particle GTPase Srp/Ffh (COG0541): HUE98_RS11925 (WP_241420861.1, 447 aa)
- FtsY, Signal recognition particle GTPase FtsY (COG0552): HUE98_RS11940 (WP_241420864.1, 301 aa)
- YidC, Membrane protein insertase Oxa1/YidC/SpoIIIJ (COG0706): HUE98_RS03330 (WP_241422469.1, 201 aa), HUE98_RS17510 (WP_241421868.1, 218 aa)
Not found in this genome: SecB (COG1952), Oxa1 (COG1422)
